Pyruvate metabolism - Acetivibrio thermocellus ATCC 27405
KEGG pathway cth00620
Organism: Acetivibrio thermocellus ATCC 27405 (Prokaryotes > Bacteria > Clostridia > Acetivibrio)
Genes are placed on KEGG's reference pathway by orthology. The organism may not use every step.
Class: Metabolism > Carbohydrate metabolism

Phosphate acetyltransferase-acetate kinase pathway, acetyl-CoA => acetate (module M00579, complete in this genome):
Step 1: Acetyl-CoA <=> Acetyl phosphate. Acetyl-CoA + Orthophosphate <=> CoA + Acetyl phosphate (R00230, EC 2.3.1.8). Catalysed by phosphate acetyltransferase: Cthe_1029.
Step 2: Acetyl phosphate <=> Acetate. ATP + Acetate <=> ADP + Acetyl phosphate (R00315, EC 2.7.2.1). Catalysed by acetate kinase: Cthe_1028.

Further reactions:
- Pyruvate <=> Acetyl-CoA. 2 Reduced ferredoxin + Acetyl-CoA + CO2 + 2 H+ <=> 2 Oxidized ferredoxin + Pyruvate + CoA (R01196, EC 1.2.7.1, 1.2.7.11). Catalysed by pyruvate ferredoxin oxidoreductase alpha subunit: Cthe_2392, Cthe_2796; pyruvate ferredoxin oxidoreductase beta subunit: Cthe_2393, Cthe_2797; pyruvate ferredoxin oxidoreductase delta subunit: Cthe_2391, Cthe_2795; pyruvate ferredoxin oxidoreductase gamma subunit: Cthe_2390, Cthe_2794; 2-oxoglutarate/2-oxoacid ferredoxin oxidoreductase subunit alpha: Cthe_0866; 2-oxoglutarate/2-oxoacid ferredoxin oxidoreductase subunit beta: Cthe_0865; pyruvate-ferredoxin/flavodoxin oxidoreductase: Cthe_3120.
- Pyruvate <=> Acetyl-CoA. Pyruvate + CoA + Oxidized flavodoxin <=> Acetyl-CoA + CO2 + Reduced flavodoxin (R10866, EC 1.2.8.1). Catalysed by pyruvate-ferredoxin/flavodoxin oxidoreductase: Cthe_3120.
- Pyruvate <=> Phosphoenolpyruvate. ATP + Pyruvate + Orthophosphate <=> AMP + Phosphoenolpyruvate + Diphosphate (R00206, EC 2.7.9.1). Catalysed by pyruvate, orthophosphate dikinase: Cthe_1308.
- Pyruvate <=> Phosphoenolpyruvate. ATP + Pyruvate + H2O <=> AMP + Phosphoenolpyruvate + Orthophosphate (R00199, EC 2.7.9.2). Catalysed by pyruvate, water dikinase: Cthe_1253.
- Acetyl-CoA + Formate <=> Pyruvate. Acetyl-CoA + Formate <=> CoA + Pyruvate (R00212, EC 2.3.1.54). Catalysed by formate C-acetyltransferase: Cthe_0505.
- Acetate <=> Acetyl adenylate. ATP + Acetate <=> Diphosphate + Acetyl adenylate (R00316, EC 6.2.1.1). Catalysed by acetyl-CoA synthetase: Cthe_0551.
- Acetyl adenylate <=> Acetyl-CoA. Acetyl adenylate + CoA <=> AMP + Acetyl-CoA (R00236, EC 6.2.1.1). Catalysed by acetyl-CoA synthetase: Cthe_0551.
- (S)-Malate <=> Pyruvate. (S)-Malate + NAD+ <=> Pyruvate + CO2 + NADH + H+ (R00214, EC 1.1.1.38). Catalysed by malate dehydrogenase (oxaloacetate-decarboxylating): Cthe_0344.
- Acetyl-CoA => alpha-Isopropylmalate. alpha-Isopropylmalate + CoA <=> Acetyl-CoA + 3-Methyl-2-oxobutanoic acid + H2O (R01213, EC 2.3.3.13). Catalysed by 2-isopropylmalate synthase: Cthe_1391, Cthe_2519.
- Oxaloacetate <=> Phosphoenolpyruvate. GTP + Oxaloacetate <=> GDP + Phosphoenolpyruvate + CO2 (R00431, EC 4.1.1.32). Catalysed by phosphoenolpyruvate carboxykinase (GTP): Cthe_2874.
- Oxaloacetate <=> Phosphoenolpyruvate. ITP + Oxaloacetate <=> IDP + Phosphoenolpyruvate + CO2 (R00726, EC 4.1.1.32). Catalysed by phosphoenolpyruvate carboxykinase (GTP): Cthe_2874.
- Oxaloacetate => Pyruvate. Oxaloacetate + 2 Sodium cation <=> Pyruvate + CO2 + 2 Sodium cation (R12212, EC 7.2.4.2). Catalysed by oxaloacetate decarboxylase (Na+ extruding) subunit alpha: Cthe_0701; carboxybiotin decarboxylase: Cthe_0509.
- (S)-Malate <=> Fumarate. (S)-Malate <=> Fumarate + H2O (R01082, EC 4.2.1.2). Catalysed by fumarate hydratase subunit alpha: Cthe_3090; fumarate hydratase subunit beta: Cthe_3091.
- (S)-Lactate <=> Pyruvate. (S)-Lactate + NAD+ <=> Pyruvate + NADH + H+ (R00703, EC 1.1.1.27). Catalysed by L-lactate dehydrogenase: Cthe_0345, Cthe_1053.
- Acetaldehyde <=> Acetyl-CoA. Acetaldehyde + CoA + NAD+ <=> Acetyl-CoA + NADH + H+ (R00228, EC 1.2.1.10). Catalysed by acetaldehyde dehydrogenase / alcohol dehydrogenase: Cthe_0423.
- Acetaldehyde <=> Acetate. Acetaldehyde + NAD+ + H2O <=> Acetate + NADH + H+ (R00710, EC 1.2.1.3). Catalysed by aldehyde dehydrogenase (NAD+): Cthe_2238.
- Ethanol <=> Acetaldehyde. Ethanol + NAD+ <=> Acetaldehyde + NADH + H+ (R00754, EC 1.1.1.1). Catalysed by acetaldehyde dehydrogenase / alcohol dehydrogenase: Cthe_0423.
- (R)-S-Lactoylglutathione => (R)-Lactate. (R)-S-Lactoylglutathione + H2O <=> Glutathione + (R)-Lactate (R01736, EC 3.1.2.6). Catalysed by hydroxyacylglutathione hydrolase: Cthe_1342.

Compounds on the reference map, across all species:
Pyruvate; Acetyl-CoA; Acetate; Oxaloacetate; Succinate; Formate; Thiamin diphosphate; Phosphoenolpyruvate; Malonyl-CoA; Acetaldehyde; Fumarate; (S)-Malate; (S)-Lactate; Acetyl phosphate; (R)-Lactate; Acetoacetyl-CoA; (S)-Lactaldehyde; Ethanol; Methylglyoxal; (R)-Lactaldehyde; (R)-2-Hydroxybutane-1,2,4-tricarboxylate; (R)-2-Ethylmalate; alpha-Isopropylmalate; Acetylenedicarboxylate; (R)-S-Lactoylglutathione; 2-Hydroxyethylenedicarboxylate; 2-(alpha-Hydroxyethyl)thiamine diphosphate; Acetyl adenylate; 2-Propylmalate; Enzyme N6-(lipoyl)lysine; Enzyme N6-(dihydrolipoyl)lysine; [Dihydrolipoyllysine-residue acetyltransferase] S-acetyldihydrolipoyllysine

Modules complete in this genome:
- Phosphate acetyltransferase-acetate kinase pathway, acetyl-CoA => acetate (M00579)
- Pyruvate oxidation, pyruvate => acetyl-CoA (M00307)

Related pathways:
- Glycolysis / Gluconeogenesis; Citrate cycle (TCA cycle); Fatty acid biosynthesis; Alanine, aspartate and glutamate metabolism; Glycine, serine and threonine metabolism; Valine, leucine and isoleucine biosynthesis; Lysine biosynthesis; Glyoxylate and dicarboxylate metabolism; Propanoate metabolism; Butanoate metabolism; Nicotinate and nicotinamide metabolism
